# Glycosaminoglycan biosynthesis - keratan sulfate - Ursus americanus (American black bear)
KEGG pathway uar00533
Organism: Ursus americanus (American black bear) (Eukaryotes > Animals > Mammals > Carnivora)
The steps and any description are KEGG's general ones. This genome's genes are matched to them by orthology.
Class: Metabolism > Glycan biosynthesis and metabolism

Genes
  FUT8 (123800648): alpha-(1,6)-fucosyltransferase isoform X1 [K00717; EC 2.4.1.68]
  B3GNT2 (123785971): N-acetyllactosaminide beta-1,3-N-acetylglucosaminyltransferase 2 [K00741; EC 2.4.1.149]
  ST3GAL1 (123801924): CMP-N-acetylneuraminate-beta-galactosamide- alpha-2,3-sialyltransferase 1 [K00780; EC 2.4.3.2, 2.4.3.4]
  ST3GAL3 (123793796): CMP-N-acetylneuraminate-beta-1,4-galactoside alpha-2,3-sialyltransferase isoform X1 [K00781; EC 2.4.3.6]
  CHST1 (123799588): carbohydrate sulfotransferase 1 [K01022; EC 2.8.2.21]
  ST3GAL2 (123800520): CMP-N-acetylneuraminate-beta-galactosamide- alpha-2,3-sialyltransferase 2 [K03368; EC 2.4.3.2, 2.4.3.4]
  CHST2 (123802577): carbohydrate 6-sulfotransferase 2 [K04745; EC 2.8.2.-]
  CHST4 (123800516): carbohydrate 6-sulfotransferase 4 [K04746; EC 2.8.2.-]
  B4GALT1 (123781319): beta-1,4-galactosyltransferase 1 [K07966; EC 2.4.1.22, 2.4.1.90, 2.4.1.38, 2.4.1.-]
  B4GALT2 (123793792): beta-1,4-galactosyltransferase 2 isoform X1 [K07967; EC 2.4.1.22, 2.4.1.90, 2.4.1.38, 2.4.1.-]
  123777989: beta-1,4-galactosyltransferase 3-like isoform X1 [K07968; EC 2.4.1.90, 2.4.1.38, 2.4.1.-]
  B4GALT3 (123783562): beta-1,4-galactosyltransferase 3 [K07968; EC 2.4.1.90, 2.4.1.38, 2.4.1.-]
  B4GALT4 (123784036): beta-1,4-galactosyltransferase 4 [K07969; EC 2.4.1.90, 2.4.1.275, 2.4.1.-]
  B3GNT7 (123790077): beta-1,3-N-acetylglucosaminyltransferase 7 [K09664; EC 2.4.1.-]
  123791317: carbohydrate 6-sulfotransferase 6 [K09671; EC 2.8.2.-]
